Peaxi162Scf00051g00317 targets
Petunia axillaris, PlantRegMap

Method: promoter scan with the factor's binding motif, no further support

Genes with the motif in their promoter (499):
Peaxi162Scf00000g00426 Peaxi162Scf00000t00142 Peaxi162Scf00000t00511 Peaxi162Scf00001g00241 Peaxi162Scf00001g00352 Peaxi162Scf00001t00432 Peaxi162Scf00003g00385 Peaxi162Scf00003g00421 Peaxi162Scf00003g01820 Peaxi162Scf00003g02836 Peaxi162Scf00003g05382 Peaxi162Scf00003t00451 Peaxi162Scf00004g00387 Peaxi162Scf00005g01613 Peaxi162Scf00005t00431 Peaxi162Scf00006t00011 Peaxi162Scf00006t00441 Peaxi162Scf00006t00442 Peaxi162Scf00007g00633 Peaxi162Scf00007g01624 Peaxi162Scf00008g00476 Peaxi162Scf00008g00499 Peaxi162Scf00008g02421 Peaxi162Scf00009g00023 Peaxi162Scf00009g00227
Peaxi162Scf00009t00331 Peaxi162Scf00010g01114 Peaxi162Scf00011g00123 Peaxi162Scf00011g01325 Peaxi162Scf00011g01920 Peaxi162Scf00011t00221 Peaxi162Scf00012t00151 Peaxi162Scf00012t00351 Peaxi162Scf00012t00372 Peaxi162Scf00013g00336 Peaxi162Scf00013t00251 Peaxi162Scf00014g00924 Peaxi162Scf00015g00228 Peaxi162Scf00015g00232 Peaxi162Scf00015g00334 Peaxi162Scf00015g00335 Peaxi162Scf00015g10039 Peaxi162Scf00016g01732 Peaxi162Scf00016g02525 Peaxi162Scf00017g02118 Peaxi162Scf00017g02829 Peaxi162Scf00017t00031 Peaxi162Scf00018t00221 Peaxi162Scf00022g00047 Peaxi162Scf00023g00001
Peaxi162Scf00025t00061 Peaxi162Scf00028g00075 Peaxi162Scf00029g02515 Peaxi162Scf00030g02111 Peaxi162Scf00030g02724 Peaxi162Scf00032g02417 Peaxi162Scf00033g00251 Peaxi162Scf00033g01321 Peaxi162Scf00035g00092 Peaxi162Scf00035g00514 Peaxi162Scf00036t00201 Peaxi162Scf00037g00425 Peaxi162Scf00037g01033 Peaxi162Scf00037t00101 Peaxi162Scf00038g01712 Peaxi162Scf00038g01937 Peaxi162Scf00038g02243 Peaxi162Scf00038g02446 Peaxi162Scf00039t00081 Peaxi162Scf00041g00055 Peaxi162Scf00042t00191 Peaxi162Scf00043g00065 Peaxi162Scf00043t00051 Peaxi162Scf00043t00191 Peaxi162Scf00043t00192
Peaxi162Scf00045g00066 Peaxi162Scf00045g00335 Peaxi162Scf00045g00643 Peaxi162Scf00047g00642 Peaxi162Scf00049t00021 Peaxi162Scf00049t00121 Peaxi162Scf00052g02118 Peaxi162Scf00052t00011 Peaxi162Scf00054g00098 Peaxi162Scf00055t00021 Peaxi162Scf00055t00031 Peaxi162Scf00058t00091 Peaxi162Scf00059g00130 Peaxi162Scf00063t00201 Peaxi162Scf00066g00043 Peaxi162Scf00066t00031 Peaxi162Scf00066t00121 Peaxi162Scf00067t00041 Peaxi162Scf00067t00042 Peaxi162Scf00068g00074 Peaxi162Scf00069g01932 Peaxi162Scf00069t00071 Peaxi162Scf00073g00810 Peaxi162Scf00073g01729 Peaxi162Scf00074g01312
Peaxi162Scf00074g01832 Peaxi162Scf00074t00151 Peaxi162Scf00075t00022 Peaxi162Scf00076g00331 Peaxi162Scf00079t00231 Peaxi162Scf00079t00242 Peaxi162Scf00081g01320 Peaxi162Scf00082g00120 Peaxi162Scf00082g10217 Peaxi162Scf00084g00923 Peaxi162Scf00085g01213 Peaxi162Scf00086t00111 Peaxi162Scf00087t00141 Peaxi162Scf00088t00041 Peaxi162Scf00089t00081 Peaxi162Scf00090t00141 Peaxi162Scf00091t00092 Peaxi162Scf00092g01517 Peaxi162Scf00092t00171 Peaxi162Scf00095g00525 Peaxi162Scf00095g00724 Peaxi162Scf00095g01214 Peaxi162Scf00096t00081 Peaxi162Scf00096t00131 Peaxi162Scf00098t00101
Peaxi162Scf00101g01412 Peaxi162Scf00102g00116 Peaxi162Scf00102g01550 Peaxi162Scf00105t00021 Peaxi162Scf00107g01320 Peaxi162Scf00108g00117 Peaxi162Scf00109g00144 Peaxi162Scf00111g00021 Peaxi162Scf00111g01143 Peaxi162Scf00112g00104 Peaxi162Scf00112t00021 Peaxi162Scf00112t00161 Peaxi162Scf00114g00043 Peaxi162Scf00115g00051 Peaxi162Scf00116g00145 Peaxi162Scf00117g01517 Peaxi162Scf00118t00101 Peaxi162Scf00120g01534 Peaxi162Scf00120t00141 Peaxi162Scf00122t00031 Peaxi162Scf00127g00215 Peaxi162Scf00130g00521 Peaxi162Scf00130g00923 Peaxi162Scf00130g01324 Peaxi162Scf00130t00081
Peaxi162Scf00131g01512 Peaxi162Scf00134g00138 Peaxi162Scf00134g02033 Peaxi162Scf00135g00117 Peaxi162Scf00136t00101 Peaxi162Scf00141g00210 Peaxi162Scf00141g00813 Peaxi162Scf00145g00144 Peaxi162Scf00145g01525 Peaxi162Scf00146t00032 Peaxi162Scf00147g00084 Peaxi162Scf00147g00093 Peaxi162Scf00147t00153 Peaxi162Scf00152g01315 Peaxi162Scf00154g00018 Peaxi162Scf00157t00041 Peaxi162Scf00158g00095 Peaxi162Scf00160g01228 Peaxi162Scf00166g00066 Peaxi162Scf00167g01331 Peaxi162Scf00168g01127 Peaxi162Scf00170g01343 Peaxi162Scf00170g01346 Peaxi162Scf00177g01114 Peaxi162Scf00177t00032
Peaxi162Scf00179g00044 Peaxi162Scf00188g00428 Peaxi162Scf00188t00021 Peaxi162Scf00189g00610 Peaxi162Scf00191g00312 Peaxi162Scf00191g01018 Peaxi162Scf00194g01039 Peaxi162Scf00198g00217 Peaxi162Scf00201g00011 Peaxi162Scf00204t00101 Peaxi162Scf00205g01136 Peaxi162Scf00205t00041 Peaxi162Scf00205t00042 Peaxi162Scf00207g00528 Peaxi162Scf00216g00141 Peaxi162Scf00218g00089 Peaxi162Scf00219t00071 Peaxi162Scf00222t00101 Peaxi162Scf00227g00312 Peaxi162Scf00227t00011 Peaxi162Scf00229t00081 Peaxi162Scf00230g00089 Peaxi162Scf00235t00081 Peaxi162Scf00237g00102 Peaxi162Scf00244g00074
Peaxi162Scf00244g10111 Peaxi162Scf00244t00061 Peaxi162Scf00245g01214 Peaxi162Scf00245t00092 Peaxi162Scf00246t00121 Peaxi162Scf00247g00317 Peaxi162Scf00251g01219 Peaxi162Scf00251t00091 Peaxi162Scf00252g00410 Peaxi162Scf00252t00071 Peaxi162Scf00253t00042 Peaxi162Scf00254t00131 Peaxi162Scf00255g00327 Peaxi162Scf00256g00063 Peaxi162Scf00258g00918 Peaxi162Scf00265t00111 Peaxi162Scf00265t00131 Peaxi162Scf00268t00011 Peaxi162Scf00269g00512 Peaxi162Scf00272g00094 Peaxi162Scf00274g00613 Peaxi162Scf00276t00112 Peaxi162Scf00281g00094 Peaxi162Scf00285g00432 Peaxi162Scf00286g00335
Peaxi162Scf00286g00341 Peaxi162Scf00288t00122 Peaxi162Scf00299g00320 Peaxi162Scf00300g00044 Peaxi162Scf00300g00842 Peaxi162Scf00302t00031 Peaxi162Scf00304g00011 Peaxi162Scf00304g01221 Peaxi162Scf00304g10014 Peaxi162Scf00306g00082 Peaxi162Scf00306t00042 Peaxi162Scf00307t00072 Peaxi162Scf00307t00073 Peaxi162Scf00311g00032 Peaxi162Scf00311t00062 Peaxi162Scf00314g00529 Peaxi162Scf00316g00518 Peaxi162Scf00320g00715 Peaxi162Scf00323g00620 Peaxi162Scf00324g00326 Peaxi162Scf00328g00089 Peaxi162Scf00330g00113 Peaxi162Scf00331g00033 Peaxi162Scf00332g00325 Peaxi162Scf00332g00749
Peaxi162Scf00332g00763 Peaxi162Scf00332g00780 Peaxi162Scf00336g00045 Peaxi162Scf00343t00011 Peaxi162Scf00345t00062 Peaxi162Scf00347g00328 Peaxi162Scf00347t00051 Peaxi162Scf00349g00066 Peaxi162Scf00351g00613 Peaxi162Scf00354g00315 Peaxi162Scf00354t00081 Peaxi162Scf00357t00031 Peaxi162Scf00359t00002 Peaxi162Scf00360t00031 Peaxi162Scf00360t00091 Peaxi162Scf00362g01041 Peaxi162Scf00362g01165 Peaxi162Scf00362g01193 Peaxi162Scf00362t00114 Peaxi162Scf00363g00728 Peaxi162Scf00364g00045 Peaxi162Scf00364g00227 Peaxi162Scf00365g00056 Peaxi162Scf00365t00061 Peaxi162Scf00366g00529
Peaxi162Scf00367g00055 Peaxi162Scf00368t00071 Peaxi162Scf00370g00110 Peaxi162Scf00373g00094 Peaxi162Scf00375g00616 Peaxi162Scf00375t00031 Peaxi162Scf00380g00818 Peaxi162Scf00380t00051 Peaxi162Scf00385g01219 Peaxi162Scf00393g00918 Peaxi162Scf00393t00031 Peaxi162Scf00393t00061 Peaxi162Scf00398t00091 Peaxi162Scf00401g00329 Peaxi162Scf00401g00417 Peaxi162Scf00404g00019 Peaxi162Scf00420g00042 Peaxi162Scf00420g00083 Peaxi162Scf00420g00850 Peaxi162Scf00421g00116 Peaxi162Scf00423g00022 Peaxi162Scf00424g00039 Peaxi162Scf00424t00041 Peaxi162Scf00428g00096 Peaxi162Scf00434g00045
Peaxi162Scf00436g00013 Peaxi162Scf00445g00089 Peaxi162Scf00445g01025 Peaxi162Scf00446g00052 Peaxi162Scf00446g00055 Peaxi162Scf00449g00512 Peaxi162Scf00449t00061 Peaxi162Scf00450g00084 Peaxi162Scf00450g00127 Peaxi162Scf00451g00326 Peaxi162Scf00454g00118 Peaxi162Scf00457t00031 Peaxi162Scf00460g00045 Peaxi162Scf00462g00004 Peaxi162Scf00462g00028 Peaxi162Scf00465t00061 Peaxi162Scf00469g00413 Peaxi162Scf00472g00313 Peaxi162Scf00472g00823 Peaxi162Scf00480g00002 Peaxi162Scf00480g00212 Peaxi162Scf00481g00619 Peaxi162Scf00491t00081 Peaxi162Scf00495t00031 Peaxi162Scf00496t00031
Peaxi162Scf00498g00030 Peaxi162Scf00501t00031 Peaxi162Scf00504g00017 Peaxi162Scf00516g00424 Peaxi162Scf00519g00116 Peaxi162Scf00524g00083 Peaxi162Scf00531g00015 Peaxi162Scf00535t00041 Peaxi162Scf00543g00421 Peaxi162Scf00544g00920 Peaxi162Scf00544t00062 Peaxi162Scf00546g00321 Peaxi162Scf00549g00431 Peaxi162Scf00553g00220 Peaxi162Scf00555t00061 Peaxi162Scf00556g00018 Peaxi162Scf00560g00218 Peaxi162Scf00560t00012 Peaxi162Scf00565g00047 Peaxi162Scf00566g00219 Peaxi162Scf00570g00116 Peaxi162Scf00579t00021 Peaxi162Scf00580g00014 Peaxi162Scf00580g00071 Peaxi162Scf00580t00011
Peaxi162Scf00582g00818 Peaxi162Scf00583g00028 Peaxi162Scf00583g00225 Peaxi162Scf00585g00029 Peaxi162Scf00585g01023 Peaxi162Scf00586g00015 Peaxi162Scf00588g00078 Peaxi162Scf00588t00021 Peaxi162Scf00589g00321 Peaxi162Scf00589t00052 Peaxi162Scf00598g00061 Peaxi162Scf00608t00021 Peaxi162Scf00615g00035 Peaxi162Scf00620g00526 Peaxi162Scf00624g00067 Peaxi162Scf00624t00071 Peaxi162Scf00626g00111 Peaxi162Scf00634g00318 Peaxi162Scf00646g00027 Peaxi162Scf00653t00041 Peaxi162Scf00656g00314 Peaxi162Scf00658g00051 Peaxi162Scf00667g00511 Peaxi162Scf00672t00071 Peaxi162Scf00673g00219
Peaxi162Scf00673g00228 Peaxi162Scf00677g00029 Peaxi162Scf00677g00114 Peaxi162Scf00678t00001 Peaxi162Scf00680g00117 Peaxi162Scf00683g00345 Peaxi162Scf00684g00578 Peaxi162Scf00688g00022 Peaxi162Scf00688g00431 Peaxi162Scf00689g00222 Peaxi162Scf00689t00022 Peaxi162Scf00696g00026 Peaxi162Scf00696g00314 Peaxi162Scf00697t00053 Peaxi162Scf00702g00048 Peaxi162Scf00702g00069 Peaxi162Scf00711g00017 Peaxi162Scf00711g00524 Peaxi162Scf00714g00427 Peaxi162Scf00717g00001 Peaxi162Scf00717t00021 Peaxi162Scf00718g00051 Peaxi162Scf00720t00051 Peaxi162Scf00721g00003 Peaxi162Scf00721g10011
Peaxi162Scf00723g00517 Peaxi162Scf00732g00115 Peaxi162Scf00732g10014 Peaxi162Scf00734t00021 Peaxi162Scf00744g00337 Peaxi162Scf00744g00354 Peaxi162Scf00744g00360 Peaxi162Scf00752t00021 Peaxi162Scf00763g00326 Peaxi162Scf00767t00021 Peaxi162Scf00772t00071 Peaxi162Scf00773t00021 Peaxi162Scf00775g00611 Peaxi162Scf00775t00041 Peaxi162Scf00783g00336 Peaxi162Scf00785g00316 Peaxi162Scf00796g00001 Peaxi162Scf00802g00032 Peaxi162Scf00802g00212 Peaxi162Scf00803g00032 Peaxi162Scf00811t00022 Peaxi162Scf00812t00011 Peaxi162Scf00825g00122 Peaxi162Scf00829t00011 Peaxi162Scf00832t00011
Peaxi162Scf00835g00326 Peaxi162Scf00836t00032 Peaxi162Scf00840t00041 Peaxi162Scf00843g00001 Peaxi162Scf00846t00001 Peaxi162Scf00850t00021 Peaxi162Scf00854g00018 Peaxi162Scf00860t00041 Peaxi162Scf00876g00121 Peaxi162Scf00894g00009 Peaxi162Scf00895t00031 Peaxi162Scf00904g00460 Peaxi162Scf00917g00512 Peaxi162Scf00955t00011 Peaxi162Scf00959g00022 Peaxi162Scf00959g00123 Peaxi162Scf00959t00041 Peaxi162Scf00961g00038 Peaxi162Scf00961g00115 Peaxi162Scf00961t00031 Peaxi162Scf00968t00001 Peaxi162Scf00970g00169 Peaxi162Scf00982t00021 Peaxi162Scf00987g00216 Peaxi162Scf00992t00001
Peaxi162Scf00993g00331 Peaxi162Scf01012g00011 Peaxi162Scf01024t00021 Peaxi162Scf01026g00232 Peaxi162Scf01026g00254 Peaxi162Scf01032t00021 Peaxi162Scf01038t00001 Peaxi162Scf01042g00113 Peaxi162Scf01052t00011 Peaxi162Scf01054t00002 Peaxi162Scf01054t00003 Peaxi162Scf01058g00175 Peaxi162Scf01064g00238 Peaxi162Scf01086g00015 Peaxi162Scf01086g00110 Peaxi162Scf01093g00119 Peaxi162Scf01108g00324 Peaxi162Scf01108t00011 Peaxi162Scf01112g00112 Peaxi162Scf01133g00020 Peaxi162Scf01138g00111 Peaxi162Scf01153g00036 Peaxi162Scf01159g00217 Peaxi162Scf01164g00214 Peaxi162Scf01174g00117
Peaxi162Scf01196g00018 Peaxi162Scf01205g00036 Peaxi162Scf01220t00001 Peaxi162Scf01231g00214 Peaxi162Scf01265t00011 Peaxi162Scf01265t00012 Peaxi162Scf01290t00011 Peaxi162Scf01310g00013 Peaxi162Scf01311g00020 Peaxi162Scf01313g00120 Peaxi162Scf01357t00002 Peaxi162Scf01440t00001 Peaxi162Scf01530g00033 Peaxi162Scf01543g00014 Peaxi162Scf01604g10011 Peaxi162Scf01607t00001 Peaxi162Scf01694g00003 Peaxi162Scf01762t00001 Peaxi162Scf01969g00025 Peaxi162Scf02014g00001 Peaxi162Scf02569t00001 Peaxi162Scf03100t00001 Peaxi162Scf03301t00002 Peaxi162Scf11517g00001
